# Lysine biosynthesis - Burkholderia ubonensis
KEGG pathway bub00300
Organism: Burkholderia ubonensis (Prokaryotes > Bacteria > Betaproteobacteria > Burkholderia)
Projected from a reference pathway through KEGG orthologs, so not all of it need apply to this organism.
Class: Metabolism > Amino acid metabolism

Lysine biosynthesis, succinyl-DAP pathway, aspartate => lysine (module M00016, complete in this genome):
1. L-Aspartate => 4-Phospho-L-aspartate. ATP + L-Aspartate <=> ADP + 4-Phospho-L-aspartate (R00480, EC 2.7.2.4). Catalysed by aspartate kinase: BW23_2908.
2. 4-Phospho-L-aspartate => L-Aspartate 4-semialdehyde. L-Aspartate 4-semialdehyde + Orthophosphate + NADP+ <=> 4-Phospho-L-aspartate + NADPH + H+ (R02291, EC 1.2.1.11). Catalysed by aspartate-semialdehyde dehydrogenase: asd (BW23_4715).
3. L-Aspartate 4-semialdehyde => (2S,4S)-4-Hydroxy-2,3,4,5-tetrahydrodipicolinate. L-Aspartate 4-semialdehyde + Pyruvate <=> (2S,4S)-4-Hydroxy-2,3,4,5-tetrahydrodipicolinate + H2O (R10147, EC 4.3.3.7). Catalysed by 4-hydroxy-tetrahydrodipicolinate synthase: dapA (BW23_1936), dapA (BW23_2821), BW23_3960.
4. (2S,4S)-4-Hydroxy-2,3,4,5-tetrahydrodipicolinate => 2,3,4,5-Tetrahydrodipicolinate. 2,3,4,5-Tetrahydrodipicolinate + NAD+ + H2O <=> (2S,4S)-4-Hydroxy-2,3,4,5-tetrahydrodipicolinate + NADH + H+ (R04198, EC 1.17.1.8). Catalysed by 4-hydroxy-tetrahydrodipicolinate reductase: dapB (BW23_1084), BW23_5579. Alternatively: 2,3,4,5-Tetrahydrodipicolinate + NADP+ + H2O <=> (2S,4S)-4-Hydroxy-2,3,4,5-tetrahydrodipicolinate + NADPH + H+ (R04199, EC 1.17.1.8). Catalysed by 4-hydroxy-tetrahydrodipicolinate reductase: dapB, BW23_5579.
5. 2,3,4,5-Tetrahydrodipicolinate => N-Succinyl-2-L-amino-6-oxoheptanedioate. Succinyl-CoA + 2,3,4,5-Tetrahydrodipicolinate + H2O <=> CoA + N-Succinyl-2-L-amino-6-oxoheptanedioate (R04365, EC 2.3.1.117). Catalysed by 2,3,4,5-tetrahydropyridine-2,6-dicarboxylate N-succinyltransferase: dapD (BW23_2968).
6. N-Succinyl-2-L-amino-6-oxoheptanedioate <=> N-Succinyl-LL-2,6-diaminoheptanedioate. N-Succinyl-LL-2,6-diaminoheptanedioate + 2-Oxoglutarate <=> N-Succinyl-2-L-amino-6-oxoheptanedioate + L-Glutamate (R04475, EC 2.6.1.17). Catalysed by acetylornithine/N-succinyldiaminopimelate aminotransferase: BW23_2395; N-succinyldiaminopimelate aminotransferase: dapC (BW23_2969).
7. N-Succinyl-LL-2,6-diaminoheptanedioate => LL-2,6-Diaminoheptanedioate. N-Succinyl-LL-2,6-diaminoheptanedioate + H2O <=> Succinate + LL-2,6-Diaminoheptanedioate (R02734, EC 3.5.1.18). Catalysed by succinyl-diaminopimelate desuccinylase: dapE (BW23_2966).
8. LL-2,6-Diaminoheptanedioate <=> meso-2,6-Diaminoheptanedioate (R02735, EC 5.1.1.7). Catalysed by diaminopimelate epimerase: dapF (BW23_1800).
9. meso-2,6-Diaminoheptanedioate => L-Lysine. meso-2,6-Diaminoheptanedioate <=> L-Lysine + CO2 (R00451, EC 4.1.1.20). Catalysed by diaminopimelate decarboxylase: lysA (BW23_3314), BW23_6330.

Further reactions:
2-Oxoadipate <=> L-2-Aminoadipate. L-2-Aminoadipate + 2-Oxoglutarate <=> 2-Oxoadipate + L-Glutamate (R01939, EC 2.6.1.39). Catalysed by 2-aminoadipate transaminase: BW23_2513, BW23_4263.
meso-2,6-Diaminoheptanedioate => UDP-N-acetylmuramoyl-L-alanyl-gamma-D-glutamyl-meso-2,6-diaminopimelate. ATP + UDP-N-acetylmuramoyl-L-alanyl-D-glutamate + meso-2,6-Diaminoheptanedioate <=> ADP + Orthophosphate + UDP-N-acetylmuramoyl-L-alanyl-gamma-D-glutamyl-meso-2,6-diaminopimelate (R02788, EC 6.3.2.13). Catalysed by UDP-N-acetylmuramoyl-L-alanyl-D-glutamate--2,6-diaminopimelate ligase: murE (BW23_1191).
UDP-N-acetylmuramoyl-L-alanyl-gamma-D-glutamyl-meso-2,6-diaminopimelate => UDP-N-acetylmuramoyl-L-alanyl-D-glutamyl-6-carboxy-L-lysyl-D-alanyl-D-alanine. ATP + UDP-N-acetylmuramoyl-L-alanyl-gamma-D-glutamyl-meso-2,6-diaminopimelate + D-Alanyl-D-alanine <=> ADP + Orthophosphate + UDP-N-acetylmuramoyl-L-alanyl-D-glutamyl-6-carboxy-L-lysyl-D-alanyl-D-alanine (R04617, EC 6.3.2.10). Catalysed by UDP-N-acetylmuramoyl-tripeptide--D-alanyl-D-alanine ligase: murF (BW23_1190).
L-Homoserine <=> L-Aspartate 4-semialdehyde. L-Homoserine + NAD+ <=> L-Aspartate 4-semialdehyde + NADH + H+ (R01773, EC 1.1.1.3). Catalysed by homoserine dehydrogenase: BW23_3138, BW23_5282.
L-Homoserine <=> L-Aspartate 4-semialdehyde. L-Homoserine + NADP+ <=> L-Aspartate 4-semialdehyde + NADPH + H+ (R01775, EC 1.1.1.3). Catalysed by homoserine dehydrogenase: BW23_3138, BW23_5282.

Compounds on the reference map, across all species:
Acetyl-CoA; 2-Oxoglutarate; L-Lysine; L-Aspartate; L-Homoserine; 2-Oxoadipate; L-Aspartate 4-semialdehyde; N6-(L-1,3-Dicarboxypropyl)-L-lysine; LL-2,6-Diaminoheptanedioate; meso-2,6-Diaminoheptanedioate; L-2-Aminoadipate; (R)-2-Hydroxybutane-1,2,4-tricarboxylate; 4-Phospho-L-aspartate; L-2-Amino-6-oxoheptanedioate; 2,3,4,5-Tetrahydrodipicolinate; (Z)-But-1-ene-1,2,4-tricarboxylate; L-2-Aminoadipate 6-semialdehyde; N6-Acetyl-LL-2,6-diaminoheptanedioate; N-Succinyl-LL-2,6-diaminoheptanedioate; N-Succinyl-2-L-amino-6-oxoheptanedioate; UDP-N-acetylmuramoyl-L-alanyl-gamma-D-glutamyl-meso-2,6-diaminopimelate; UDP-N-acetylmuramoyl-L-alanyl-D-glutamyl-6-carboxy-L-lysyl-D-alanyl-D-alanine; alpha-Aminoadipoyl-S-acyl enzyme; N-Acetyl-L-2-amino-6-oxopimelate; L-2-Aminoadipate adenylate; Homoisocitrate; L-Pyrrolysine; LysW-gamma-L-alpha-aminoadipate; LysW-gamma-L-alpha-aminoadipyl 6-phosphate; LysW-gamma-L-alpha-aminoadipate 6-semialdehyde; LysW-gamma-L-lysine; (2S,4S)-4-Hydroxy-2,3,4,5-tetrahydrodipicolinate; (2R,3R)-3-Methylornithine; (2R,3R)-3-Methylornithinyl-N6-lysine; (2R,3R)-3-Methylglutamyl-5-semialdehyde-N6-lysine

Modules complete in this genome:
Lysine biosynthesis, succinyl-DAP pathway, aspartate => lysine (M00016)

Related pathways:
Glycolysis / Gluconeogenesis; Citrate cycle (TCA cycle); Alanine, aspartate and glutamate metabolism; Glycine, serine and threonine metabolism; Lysine degradation; Peptidoglycan biosynthesis; Pyruvate metabolism
